# Phosphotransferase system (PTS) - Cronobacter sakazakii ES15
KEGG pathway csk02060
Organism: Cronobacter sakazakii ES15 (Prokaryotes > Bacteria > Enterobacteria > Cronobacter)
Projected from a reference pathway through KEGG orthologs, so not all of it need apply to this organism.
Class: Environmental Information Processing > Membrane transport

## Interactions and regulation (reference wiring, genes placed by orthology)
* ptsI activates ptsH by phosphorylation.
* ptsH activates the complex of crr + ptsG, nagE, the complex of malX1/malX2/malX3 + crr, scrA/ES15_3484 [scrA], bglF, the complex of ES15_3379 [ascF] + crr, the complex of treB + crr, crr, the complex of celB1 group (celB1, celB2, celB3, celB4, ES15_3360 [celB]) + celA1/celA2/celA3 + celC1/celC2, mtlA, mngA, the complex of ES15_1636 [manZ] + ES15_1637 [manY] + ES15_1638 [manX] and gamP by phosphorylation.
* The complex of crr + ptsG is linked to D-Glucose 6-phosphate (relation type not given).
* The complex of ES15_1636 [manZ] + ES15_1637 [manY] + ES15_1638 [manX] is linked to D-Mannose 6-phosphate (relation type not given).
* gamP is linked to D-Glucose 6-phosphate (relation type not given).
* nagE is linked to N-Acetyl-D-glucosamine 6-phosphate (relation type not given).
* The complex of malX1/malX2/malX3 + crr is linked to Maltose 6'-phosphate/D-Glucose 6-phosphate (relation type not given).
* bglF is linked to Arbutin 6-phosphate/Salicin 6-phosphate (relation type not given).
* scrA/ES15_3484 [scrA] is linked to Sucrose 6-phosphate (relation type not given).
* The complex of ES15_3379 [ascF] + crr is linked to Arbutin 6-phosphate/Salicin 6-phosphate/6-Phospho-beta-D-glucosyl-(1,4)-D-glucose (relation type not given).
* crr is linked to N-Acetylmuramic acid 6-phosphate (relation type not given).
* The complex of treB + crr is linked to alpha,alpha'-Trehalose 6-phosphate (relation type not given).
* mngA is linked to 2-O-(6-Phospho-alpha-mannosyl)-D-glycerate (relation type not given).
* mtlA is linked to D-Mannitol 1-phosphate (relation type not given).
* The complex of celB1 group + celA1/celA2/celA3 + celC1/celC2 is linked to N,N'-Diacetylchitobiose 6'-phosphate/6-Phospho-beta-D-glucosyl-(1,4)-D-glucose (relation type not given).
* ptsI activates fruB/ptsH by phosphorylation.
* fruB/ptsH activates fruA/ES15_3283 [fruA] by phosphorylation.
* D-Glucose is linked to the complex of crr + ptsG (relation type not given).
* D-Mannose is linked to the complex of ES15_1636 [manZ] + ES15_1637 [manY] + ES15_1638 [manX] (relation type not given).
* fruK is linked to beta-D-Fructose 1,6-bisphosphate (relation type not given).
* N-Acetyl-D-glucosamine is linked to nagE (relation type not given).
* Maltose/D-Glucose is linked to the complex of malX1/malX2/malX3 + crr (relation type not given).
* D-Glucose/D-Glucoside is linked to gamP (relation type not given).
* ptsP activates ptsO by phosphorylation.
* ptsO activates ptsN by phosphorylation.
* Sucrose is linked to scrA/ES15_3484 [scrA] (relation type not given).
* Arbutin/Salicin is linked to bglF (relation type not given).
* Arbutin/Salicin/Cellobiose is linked to the complex of ES15_3379 [ascF] + crr (relation type not given).
* Nitrogen is linked to ptsN (relation type not given).
* alpha,alpha-Trehalose is linked to the complex of treB + crr (relation type not given).
* N-Acetylmuramate is linked to crr (relation type not given).
* Mannitol is linked to mtlA (relation type not given).
* 2-O-(alpha-D-Mannosyl)-D-glycerate is linked to mngA (relation type not given).
* Cellobiose/Chitobiose is linked to the complex of celB1 group + celA1/celA2/celA3 + celC1/celC2 (relation type not given).

## Genes
* ptsI (ES15_1096): phosphoenolpyruvate-protein phosphotransferase [K08483; EC 2.7.3.9]
* ptsH (ES15_1097): PTS system phosphohistidinoprotein-hexose phosphotransferase subunit Hpr [K02784]
* gamP (ES15_2849): PTS system glucose-specific EIICBA component [K20118; EC 2.7.1.199]
* crr (ES15_1095): glucose-specific PTS system EIIA component [K02777; EC 2.7.1.-]
* ptsG (ES15_2385): PTS system glucose-specific transporter subunits IIBC [K02779; EC 2.7.1.199]
* nagE (ES15_2741): PTS system N-acetylglucosamine-specific IIABC component NagE [K02804; EC 2.7.1.193]
* malX1 (ES15_0785): PTS system glucose-specific EIICBA component [K02791; EC 2.7.1.199, 2.7.1.208]
* malX2 (ES15_1007): PTS system, glucose-like IIB subunint [K02791; EC 2.7.1.199, 2.7.1.208]
* malX3 (ES15_2130): bifunctional PTS system maltose and glucose-specific transporter subunits IICB [K02791; EC 2.7.1.199, 2.7.1.208]
* scrA (ES15_0973): PTS system EIIBC component [K02810; EC 2.7.1.211]
* ES15_3484: PTS system sucrose-specific EIIBC component [K02810; EC 2.7.1.211]
* bglF (ES15_2639): putative PTS system, beta-glucoside-specific IIABC subunit [K02757; EC 2.7.1.-]
* ES15_3379: PTS system cellobiose/arbutin/salicin-specific transporter subunits IIBC [K02753; EC 2.7.1.-]
* glvC (ES15_3860): PTS system alpha-glucoside-specific EIICB component [K02750; EC 2.7.1.208, 2.7.1.-]
* treB (ES15_0559): PTS system trehalose(maltose)-specific transporter subunits IIBC [K02819; EC 2.7.1.201]
* mtlA (ES15_3790): PTS system mannitol-specific transporter subunit IICBA [K02800; EC 2.7.1.197]
* mngA (ES15_2699): PTS system 2-O-a-mannosyl-D-glycerate specific transporter subunit IIABC [K11200; EC 2.7.1.195]
* celC1 (ES15_0581): PTS system protein, component IIA [K02759; EC 2.7.1.196, 2.7.1.205]
* celC2 (ES15_3626): PTS system lactose/cellobiose specific IIA subunit [K02759; EC 2.7.1.196, 2.7.1.205]
* celA1 (ES15_0583): putative PTS family cellobiose porter, IIB component [K02760; EC 2.7.1.196, 2.7.1.205]
* celA2 (ES15_0735): phosphotransferase system lactose/cellobiose-specific IIB subunit [K02760; EC 2.7.1.196, 2.7.1.205]
* celA3 (ES15_3625): PTS system lactose/cellobiose specific IIB subunit [K02760; EC 2.7.1.196, 2.7.1.205]
* celB1 (ES15_0582): putative PTS family enzyme IIC component [K02761]
* celB2 (ES15_0733): PTS system lactose/cellobiose family IIC component [K02761]
* celB3 (ES15_2173): putative PTS system transporter subunit EIIC [K02761]
* celB4 (ES15_2264): putative PTS system, cellobiose-specific IIC component [K02761]
* ES15_3360: PTS system lactose/cellobiose family IIC subunit [K02761]
* ES15_1638: mannose-specific PTS system EIIAB component [K02794; EC 2.7.1.191]
* ES15_1637: mannose-specific PTS system EIIC component [K02795]
* ES15_1636: mannose-specific PTS system EIID component [K02796]
* fruB (ES15_1317): bifunctional PTS system protein fructose-specific transporter subunit IIA/HPr protein [K11183; EC 2.7.1.202]
* fruA (ES15_1319): PTS system fructose-specific transporter subunits IIBC [K02770; EC 2.7.1.202]
* ES15_3283: putative PTS system, fructose-specific, IIABC component [K02770; EC 2.7.1.202]
* fruK (ES15_1318): 1-phosphofructokinase [K00882; EC 2.7.1.56]
* ptsP (ES15_0746): fused phosphoenolpyruvate-protein phosphotransferase PtsP/GAF domain-containing protein [K08484; EC 2.7.3.9]
* ptsO (ES15_3550): phosphohistidinoprotein-hexose phosphotransferase component of N-regulated PTS system [K08485]
* ptsN (ES15_3548): PTS system transporter subunit IIA-like nitrogen-regulatory protein PtsN [K02806; EC 2.7.1.-]
